MapMan bin: RNA processing > RNA modification > mRNA methylation > adenosine N6-methylation > E3 ubiquitin ligase (HAKAI)
Species: Sequoiadendron giganteum
Database: MapMan bin assignment (PLAZA 5.0)
Identifier: 16.5.8.1.2
Parent bin: RNA processing > RNA modification > mRNA methylation > adenosine N6-methylation

Genes assigned to this bin (2):
- SEGI_31043
- SEGI_08495
